One subsystem of Psychrobacter_glaciei_S31_bc26__testmultiplegenomes_RAST_fbamodel_SEED_model (TheMEMOLab/SalmonMicrobialGenomeAtlas_SMGA), a genome-scale metabolic model of Psychrobacter glaciei: 12 reactions and 7 genes.
The model file names no subsystems; reactions are grouped by the subsystem or pathway that their identifiers have in BiGG, VMH, KEGG or MetaCyc, so a group may be only a fragment of its pathway.

reaction | equation | compartment | EC | gene rule | PMID
ATP:pantothenate 4'-phosphotransferase | ATP + PAN -> ADP + H+ + 4-phosphopantothenate | cytosol_0 | 2.7.1.33 | Psychrobacter_glaciei_S31_bc26__testmultiplegenomes.RAST.CDS.2294 | -
4 Phosphopantothenate L cysteine ligase | CTP + L-Cysteine + 4-phosphopantothenate -> PPi + CMP + 2 H+ + (R)-4'-Phosphopantothenoyl-L-cysteine | cytosol_0 | 6.3.2.5 | Psychrobacter_glaciei_S31_bc26__testmultiplegenomes.RAST.CDS.274 | -
N-[(R)-4'-Phosphopantothenoyl]-L-cysteine carboxy-lyase | H+ + (R)-4'-Phosphopantothenoyl-L-cysteine -> CO2 + Phosphopantetheine | cytosol_0 | 4.1.1.36 | Psychrobacter_glaciei_S31_bc26__testmultiplegenomes.RAST.CDS.274 | -
ATP:pantetheine-4'-phosphate adenylyltransferase | ATP + Phosphopantetheine -> PPi + Dephospho-CoA | cytosol_0 | 2.7.7.3 | Psychrobacter_glaciei_S31_bc26__testmultiplegenomes.RAST.CDS.2277 | -
ATP:dephospho-CoA 3'-phosphotransferase | ATP + Dephospho-CoA -> ADP + CoA + H+ | cytosol_0 | 2.7.1.24 | Psychrobacter_glaciei_S31_bc26__testmultiplegenomes.RAST.CDS.2652 | -
[Acyl-carrier-protein] 4'-pantetheine-phosphohydrolase | 2 H+ + Phosphopantetheine + apo-ACP -> ACP + H2O | cytosol_0 | 3.1.4.14 | unknown gene | -
4 Phosphopantothenate L cysteine ligase | ATP + L-Cysteine + 4-phosphopantothenate -> PPi + AMP + 2 H+ + (R)-4'-Phosphopantothenoyl-L-cysteine | cytosol_0 | 6.3.2.5, 6.3.2.51 | Psychrobacter_glaciei_S31_bc26__testmultiplegenomes.RAST.CDS.274 | -
ATP:pantothenate 4'-phosphotransferase | ATP + N-Pantothenoylcysteine -> ADP + H+ + (R)-4'-Phosphopantothenoyl-L-cysteine | cytosol_0 | 2.7.1.33 | Psychrobacter_glaciei_S31_bc26__testmultiplegenomes.RAST.CDS.2294 | -
ATP:pantothenate 4'-phosphotransferase | ATP + Pantetheine -> ADP + H+ + Phosphopantetheine | cytosol_0 | 2.7.1.33, 2.7.1.34 | Psychrobacter_glaciei_S31_bc26__testmultiplegenomes.RAST.CDS.2294 | -
2,3-Dihydroxy-3-methylbutanoate:NADP+ oxidoreductase (isomerizing) | NADPH + H+ + ALCTT <-> NADP + 2,3-Dihydroxy-isovalerate | cytosol_0 | 1.1.1.86 | Psychrobacter_glaciei_S31_bc26__testmultiplegenomes.RAST.CDS.2031 | -
2,3-Dihydroxy-3-methylbutanoate hydro-lyase | 2,3-Dihydroxy-isovalerate -> H2O + 3-Methyl-2-oxobutanoate | cytosol_0 | 4.2.1.9 | Psychrobacter_glaciei_S31_bc26__testmultiplegenomes.RAST.CDS.1077 | -
5 10 Methylenetetrahydrofolate 3 methyl 2 oxobutanoate hydroxymethyltransferase | H2O + 3-Methyl-2-oxobutanoate + 5-10-Methylenetetrahydrofolate <-> Tetrahydrofolate + 2-Dehydropantoate | cytosol_0 | 2.1.2.11 | Psychrobacter_glaciei_S31_bc26__testmultiplegenomes.RAST.CDS.2566 | -

Genes: Psychrobacter_glaciei_S31_bc26__testmultiplegenomes.RAST.CDS.274, Psychrobacter_glaciei_S31_bc26__testmultiplegenomes.RAST.CDS.1077, Psychrobacter_glaciei_S31_bc26__testmultiplegenomes.RAST.CDS.2652, Psychrobacter_glaciei_S31_bc26__testmultiplegenomes.RAST.CDS.2277, Psychrobacter_glaciei_S31_bc26__testmultiplegenomes.RAST.CDS.2294, Psychrobacter_glaciei_S31_bc26__testmultiplegenomes.RAST.CDS.2566, Psychrobacter_glaciei_S31_bc26__testmultiplegenomes.RAST.CDS.2031

Subsystem: Pantothenate and CoA biosynthesis